# Fatty acid degradation - Rhodococcus coprophilus
KEGG pathway rcr00071
Organism: Rhodococcus coprophilus (Prokaryotes > Bacteria > Actinomycetota > Rhodococcus)
Projected from a reference pathway through KEGG orthologs, so not all of it need apply to this organism.
Class: Metabolism > Lipid metabolism

beta-Oxidation (module M00087, complete in this genome):
1. Palmitoyl-CoA => trans-Hexadec-2-enoyl-CoA. Palmitoyl-CoA + FAD <=> trans-Hexadec-2-enoyl-CoA + FADH2 (R01279, EC 1.3.3.6, 1.3.8.7, 1.3.8.8). Catalysed by acyl-CoA oxidase: NCTC10994_00331, NCTC10994_03582; acyl-CoA dehydrogenase: NCTC10994_01639, bbsG_3 (NCTC10994_01841), bbsG_5 (NCTC10994_02684), caiA_2 (NCTC10994_02875), bbsG_6 (NCTC10994_02911), NCTC10994_02939, fadE_3 (NCTC10994_03023), bbsG_8 (NCTC10994_03033), NCTC10994_03078, NCTC10994_03082, caiA_5 (NCTC10994_03306), NCTC10994_03655, NCTC10994_03991; long-chain-acyl-CoA dehydrogenase: NCTC10994_00829, NCTC10994_02795.
2. trans-Hexadec-2-enoyl-CoA <=> (S)-3-Hydroxyhexadecanoyl-CoA. (S)-3-Hydroxyhexadecanoyl-CoA <=> trans-Hexadec-2-enoyl-CoA + H2O (R04738, EC 4.2.1.17). Catalysed by enoyl-CoA hydratase: echA8_3 (NCTC10994_01197), NCTC10994_03308, NCTC10994_04047; 3-hydroxyacyl-CoA dehydrogenase / enoyl-CoA hydratase / 3-hydroxybutyryl-CoA epimerase: fadJ_2 (NCTC10994_02331).
3. (S)-3-Hydroxyhexadecanoyl-CoA <=> 3-Oxopalmitoyl-CoA. (S)-3-Hydroxyhexadecanoyl-CoA + NAD+ <=> 3-Oxopalmitoyl-CoA + NADH + H+ (R04737, EC 1.1.1.35). Catalysed by 3-hydroxyacyl-CoA dehydrogenase / enoyl-CoA hydratase / 3-hydroxybutyryl-CoA epimerase: fadJ_2.
4. 3-Oxopalmitoyl-CoA <=> Tetradecanoyl-CoA + Acetyl-CoA. Tetradecanoyl-CoA + Acetyl-CoA <=> CoA + 3-Oxopalmitoyl-CoA (R03991, EC 2.3.1.16). Catalysed by acetyl-CoA acyltransferase: NCTC10994_03000, paaJ_1 (NCTC10994_00777), fadA_1 (NCTC10994_01069), fadA_2 (NCTC10994_02074), pcaF (NCTC10994_02114), fadA_4 (NCTC10994_02497), paaJ_3 (NCTC10994_02798), fadA_6 (NCTC10994_03027).
5. Tetradecanoyl-CoA => trans-Tetradec-2-enoyl-CoA. Tetradecanoyl-CoA + FAD <=> trans-Tetradec-2-enoyl-CoA + FADH2 (R03990, EC 1.3.3.6, 1.3.8.7, 1.3.8.8). Catalysed by acyl-CoA oxidase: NCTC10994_00331, NCTC10994_03582; acyl-CoA dehydrogenase: NCTC10994_01639, bbsG_3, bbsG_5, caiA_2, bbsG_6, NCTC10994_02939, fadE_3, bbsG_8, NCTC10994_03078, NCTC10994_03082, caiA_5, NCTC10994_03655, NCTC10994_03991; long-chain-acyl-CoA dehydrogenase: NCTC10994_00829, NCTC10994_02795.
6. trans-Tetradec-2-enoyl-CoA <=> (S)-3-Hydroxytetradecanoyl-CoA. (S)-3-Hydroxytetradecanoyl-CoA <=> trans-Tetradec-2-enoyl-CoA + H2O (R04740, EC 4.2.1.17). Catalysed by enoyl-CoA hydratase: echA8_3, NCTC10994_03308, NCTC10994_04047; 3-hydroxyacyl-CoA dehydrogenase / enoyl-CoA hydratase / 3-hydroxybutyryl-CoA epimerase: fadJ_2.
7. (S)-3-Hydroxytetradecanoyl-CoA <=> 3-Oxotetradecanoyl-CoA. (S)-3-Hydroxytetradecanoyl-CoA + NAD+ <=> 3-Oxotetradecanoyl-CoA + NADH (R04739, EC 1.1.1.35). Catalysed by 3-hydroxyacyl-CoA dehydrogenase / enoyl-CoA hydratase / 3-hydroxybutyryl-CoA epimerase: fadJ_2.
8. 3-Oxotetradecanoyl-CoA <=> Lauroyl-CoA + Acetyl-CoA. Lauroyl-CoA + Acetyl-CoA <=> CoA + 3-Oxotetradecanoyl-CoA (R03858, EC 2.3.1.16). Catalysed by acetyl-CoA acyltransferase: NCTC10994_03000, paaJ_1, fadA_1, fadA_2, pcaF, fadA_4, paaJ_3, fadA_6.
9. Lauroyl-CoA => 2-trans-Dodecenoyl-CoA. Lauroyl-CoA + FAD <=> 2-trans-Dodecenoyl-CoA + FADH2 (R03857, EC 1.3.3.6, 1.3.8.7, 1.3.8.8). Catalysed by acyl-CoA oxidase: NCTC10994_00331, NCTC10994_03582; acyl-CoA dehydrogenase: NCTC10994_01639, bbsG_3, bbsG_5, caiA_2, bbsG_6, NCTC10994_02939, fadE_3, bbsG_8, NCTC10994_03078, NCTC10994_03082, caiA_5, NCTC10994_03655, NCTC10994_03991; long-chain-acyl-CoA dehydrogenase: NCTC10994_00829, NCTC10994_02795.
10. 2-trans-Dodecenoyl-CoA <=> (S)-3-Hydroxydodecanoyl-CoA. (S)-3-Hydroxydodecanoyl-CoA <=> 2-trans-Dodecenoyl-CoA + H2O (R04170, EC 4.2.1.17). Catalysed by enoyl-CoA hydratase: echA8_3, NCTC10994_03308, NCTC10994_04047; 3-hydroxyacyl-CoA dehydrogenase / enoyl-CoA hydratase / 3-hydroxybutyryl-CoA epimerase: fadJ_2.
11. (S)-3-Hydroxydodecanoyl-CoA <=> 3-Oxododecanoyl-CoA. (S)-3-Hydroxydodecanoyl-CoA + NAD+ <=> 3-Oxododecanoyl-CoA + NADH + H+ (R04741, EC 1.1.1.35). Catalysed by 3-hydroxyacyl-CoA dehydrogenase / enoyl-CoA hydratase / 3-hydroxybutyryl-CoA epimerase: fadJ_2.
12. 3-Oxododecanoyl-CoA <=> Decanoyl-CoA + Acetyl-CoA. Decanoyl-CoA + Acetyl-CoA <=> CoA + 3-Oxododecanoyl-CoA (R04742, EC 2.3.1.16). Catalysed by acetyl-CoA acyltransferase: NCTC10994_03000, paaJ_1, fadA_1, fadA_2, pcaF, fadA_4, paaJ_3, fadA_6.
13. Decanoyl-CoA => trans-Dec-2-enoyl-CoA. Decanoyl-CoA + FAD <=> trans-Dec-2-enoyl-CoA + FADH2 (R04754, EC 1.3.3.6, 1.3.8.7, 1.3.8.8). Catalysed by acyl-CoA oxidase: NCTC10994_00331, NCTC10994_03582; acyl-CoA dehydrogenase: NCTC10994_01639, bbsG_3, bbsG_5, caiA_2, bbsG_6, NCTC10994_02939, fadE_3, bbsG_8, NCTC10994_03078, NCTC10994_03082, caiA_5, NCTC10994_03655, NCTC10994_03991; long-chain-acyl-CoA dehydrogenase: NCTC10994_00829, NCTC10994_02795.
14. trans-Dec-2-enoyl-CoA <=> (S)-Hydroxydecanoyl-CoA. (S)-Hydroxydecanoyl-CoA <=> trans-Dec-2-enoyl-CoA + H2O (R04744, EC 4.2.1.17). Catalysed by enoyl-CoA hydratase: echA8_3, NCTC10994_03308, NCTC10994_04047; 3-hydroxyacyl-CoA dehydrogenase / enoyl-CoA hydratase / 3-hydroxybutyryl-CoA epimerase: fadJ_2.
15. (S)-Hydroxydecanoyl-CoA <=> 3-Oxodecanoyl-CoA. Reaction R04743. No gene is listed for this step.
16. 3-Oxodecanoyl-CoA <=> Octanoyl-CoA + Acetyl-CoA. Octanoyl-CoA + Acetyl-CoA <=> CoA + 3-Oxodecanoyl-CoA (R03778, EC 2.3.1.16). Catalysed by acetyl-CoA acyltransferase: NCTC10994_03000, paaJ_1, fadA_1, fadA_2, pcaF, fadA_4, paaJ_3, fadA_6.
17. Octanoyl-CoA => trans-Oct-2-enoyl-CoA. Octanoyl-CoA + FAD <=> trans-Oct-2-enoyl-CoA + FADH2 (R03777, EC 1.3.3.6, 1.3.8.7, 1.3.8.8). Catalysed by acyl-CoA oxidase: NCTC10994_00331, NCTC10994_03582; acyl-CoA dehydrogenase: NCTC10994_01639, bbsG_3, bbsG_5, caiA_2, bbsG_6, NCTC10994_02939, fadE_3, bbsG_8, NCTC10994_03078, NCTC10994_03082, caiA_5, NCTC10994_03655, NCTC10994_03991; long-chain-acyl-CoA dehydrogenase: NCTC10994_00829, NCTC10994_02795.
18. trans-Oct-2-enoyl-CoA <=> (S)-3-Hydroxyoctanoyl-CoA. (S)-3-Hydroxyoctanoyl-CoA <=> trans-Oct-2-enoyl-CoA + H2O (R04746, EC 4.2.1.17). Catalysed by enoyl-CoA hydratase: echA8_3, NCTC10994_03308, NCTC10994_04047; 3-hydroxyacyl-CoA dehydrogenase / enoyl-CoA hydratase / 3-hydroxybutyryl-CoA epimerase: fadJ_2.
19. (S)-3-Hydroxyoctanoyl-CoA <=> 3-Oxooctanoyl-CoA. (S)-3-Hydroxyoctanoyl-CoA + NAD+ <=> 3-Oxooctanoyl-CoA + NADH + H+ (R04745, EC 1.1.1.35). Catalysed by 3-hydroxyacyl-CoA dehydrogenase / enoyl-CoA hydratase / 3-hydroxybutyryl-CoA epimerase: fadJ_2.
20. 3-Oxooctanoyl-CoA <=> Hexanoyl-CoA + Acetyl-CoA. Hexanoyl-CoA + Acetyl-CoA <=> CoA + 3-Oxooctanoyl-CoA (R04747, EC 2.3.1.16). Catalysed by acetyl-CoA acyltransferase: NCTC10994_03000, paaJ_1, fadA_1, fadA_2, pcaF, fadA_4, paaJ_3, fadA_6.
21. Hexanoyl-CoA => trans-Hex-2-enoyl-CoA. Hexanoyl-CoA + FAD <=> trans-Hex-2-enoyl-CoA + FADH2 (R04751, EC 1.3.3.6, 1.3.8.7, 1.3.8.8). Catalysed by acyl-CoA oxidase: NCTC10994_00331, NCTC10994_03582; acyl-CoA dehydrogenase: NCTC10994_01639, bbsG_3, bbsG_5, caiA_2, bbsG_6, NCTC10994_02939, fadE_3, bbsG_8, NCTC10994_03078, NCTC10994_03082, caiA_5, NCTC10994_03655, NCTC10994_03991; long-chain-acyl-CoA dehydrogenase: NCTC10994_00829, NCTC10994_02795.
22. trans-Hex-2-enoyl-CoA <=> (S)-Hydroxyhexanoyl-CoA. (S)-Hydroxyhexanoyl-CoA <=> trans-Hex-2-enoyl-CoA + H2O (R04749, EC 4.2.1.17). Catalysed by enoyl-CoA hydratase: echA8_3, NCTC10994_03308, NCTC10994_04047; 3-hydroxyacyl-CoA dehydrogenase / enoyl-CoA hydratase / 3-hydroxybutyryl-CoA epimerase: fadJ_2.
23. (S)-Hydroxyhexanoyl-CoA <=> 3-Oxohexanoyl-CoA. (S)-Hydroxyhexanoyl-CoA + NAD+ <=> 3-Oxohexanoyl-CoA + NADH + H+ (R04748, EC 1.1.1.35). Catalysed by 3-hydroxyacyl-CoA dehydrogenase / enoyl-CoA hydratase / 3-hydroxybutyryl-CoA epimerase: fadJ_2.
24. 3-Oxohexanoyl-CoA <=> Butanoyl-CoA + Acetyl-CoA. Acetyl-CoA + Butanoyl-CoA <=> CoA + 3-Oxohexanoyl-CoA (R01177, EC 2.3.1.16, 2.3.1.9). Catalysed by acetyl-CoA C-acetyltransferase: NCTC10994_01150, thlA (NCTC10994_01241), NCTC10994_01637, NCTC10994_02068, paaJ_2 (NCTC10994_02103), fadA_3 (NCTC10994_02332), NCTC10994_02559, fadA_5 (NCTC10994_02561), catF (NCTC10994_02813), bktB (NCTC10994_02881), paaJ_4 (NCTC10994_02898), NCTC10994_03000, NCTC10994_03059, fadI (NCTC10994_03160), fadA_1, fadA_2, pcaF; acetyl-CoA acyltransferase: NCTC10994_03000, paaJ_1, fadA_1, fadA_2, pcaF, fadA_4, paaJ_3, fadA_6.
25. Butanoyl-CoA => Crotonoyl-CoA. Butanoyl-CoA + FAD <=> FADH2 + Crotonoyl-CoA (R01175, EC 1.3.3.6, 1.3.8.7). Catalysed by acyl-CoA oxidase: NCTC10994_00331, NCTC10994_03582; acyl-CoA dehydrogenase: NCTC10994_01639, bbsG_3, bbsG_5, caiA_2, bbsG_6, NCTC10994_02939, fadE_3, bbsG_8, NCTC10994_03078, NCTC10994_03082, caiA_5, NCTC10994_03655, NCTC10994_03991.
26. Crotonoyl-CoA <=> (S)-3-Hydroxybutanoyl-CoA. (S)-3-Hydroxybutanoyl-CoA <=> Crotonoyl-CoA + H2O (R03026, EC 4.2.1.17). Catalysed by enoyl-CoA hydratase: echA8_3, NCTC10994_03308, NCTC10994_04047; 3-hydroxyacyl-CoA dehydrogenase / enoyl-CoA hydratase / 3-hydroxybutyryl-CoA epimerase: fadJ_2.
27. (S)-3-Hydroxybutanoyl-CoA <=> Acetoacetyl-CoA. (S)-3-Hydroxybutanoyl-CoA + NAD+ <=> Acetoacetyl-CoA + NADH + H+ (R01975, EC 1.1.1.35). Catalysed by 3-hydroxyacyl-CoA dehydrogenase / enoyl-CoA hydratase / 3-hydroxybutyryl-CoA epimerase: fadJ_2.
28. Acetoacetyl-CoA <=> Acetyl-CoA. 2 Acetyl-CoA <=> CoA + Acetoacetyl-CoA (R00238, EC 2.3.1.16, 2.3.1.9). Catalysed by acetyl-CoA C-acetyltransferase: NCTC10994_01150, thlA, NCTC10994_01637, NCTC10994_02068, paaJ_2, fadA_3, NCTC10994_02559, fadA_5, catF, bktB, paaJ_4, NCTC10994_03000, NCTC10994_03059, fadI, fadA_1, fadA_2, pcaF; acetyl-CoA acyltransferase: NCTC10994_03000, paaJ_1, fadA_1, fadA_2, pcaF, fadA_4, paaJ_3, fadA_6.

Further reactions:
- Hexadecanoic acid <=> Palmitoyl-CoA. ATP + Hexadecanoic acid + CoA <=> AMP + Palmitoyl-CoA + Diphosphate (R01280, EC 6.2.1.3). Catalysed by long-chain-fatty-acid---CoA ligase: fadD_1 (NCTC10994_00928), NCTC10994_01236, NCTC10994_01399, fadD_3 (NCTC10994_01406), NCTC10994_02536, fadD_7 (NCTC10994_02800), fadD_11 (NCTC10994_02987).
- (S)-3-Hydroxybutanoyl-CoA <=> (R)-3-Hydroxybutanoyl-CoA (R03276, EC 5.1.2.3). Catalysed by 3-hydroxyacyl-CoA dehydrogenase / enoyl-CoA hydratase / 3-hydroxybutyryl-CoA epimerase: fadJ_2.
- Primary alcohol <=> Aldehyde. Primary alcohol + NAD+ <=> Aldehyde + NADH + H+ (R00623, EC 1.1.1.1). Catalysed by S-(hydroxymethyl)glutathione dehydrogenase / alcohol dehydrogenase: frmA (NCTC10994_04193); alcohol dehydrogenase, propanol-preferring: adh_3 (NCTC10994_01869), NCTC10994_03182, adhT_2 (NCTC10994_03191).
- Aldehyde <=> Fatty acid. Aldehyde + NAD+ + H2O <=> Fatty acid + NADH + H+ (R00631, EC 1.2.1.3). Catalysed by aldehyde dehydrogenase (NAD+): NCTC10994_00953, NCTC10994_01244, NCTC10994_01892, gbsA (NCTC10994_03041), NCTC10994_03056, NCTC10994_03142.
- Fatty acid => omega-Hydroxy fatty acid. Fatty acid + Oxygen + 2 Reduced rubredoxin + 2 H+ <=> omega-Hydroxy fatty acid + 2 Oxidized rubredoxin + H2O (R01347, EC 1.14.15.3). Catalysed by alkane 1-monooxygenase: alkB1 (NCTC10994_03261), alkB_2 (NCTC10994_03913).
- Oxidized rubredoxin => Reduced rubredoxin. 2 Reduced rubredoxin + NAD+ + H+ <=> 2 Oxidized rubredoxin + NADH (R02000, EC 1.18.1.3). Catalysed by 3-phenylpropionate/trans-cinnamate dioxygenase ferredoxin reductase component: bedA (NCTC10994_00396), thcD_1 (NCTC10994_02339).
- Reduced rubredoxin + Alkane => Primary alcohol + Oxidized rubredoxin. Alkane + 2 Reduced rubredoxin + Oxygen + 2 H+ <=> 2 Oxidized rubredoxin + Primary alcohol + H2O (R02281, EC 1.14.15.3). Catalysed by alkane 1-monooxygenase: alkB1, alkB_2.

Modules complete in this genome:
- beta-Oxidation, acyl-CoA synthesis (M00086)
- beta-Oxidation (M00087)
